One subsystem of AGORA2 Bdellovibrio bacteriovorus str Tiberius, a genome-scale metabolic model of Bdellovibrio bacteriovorus str Tiberius, version 2.01: 4 reactions and 2 genes.

reaction | equation | compartment | EC | gene rule | PMID
Chloramphenicol Microbiota nitroreduction | Chloramphenicol + proton + Nicotinamide adenine dinucleotide phosphate - reduced <-> Water + Nicotinamide adenine dinucleotide phosphate + Nitrosochloramphenicol | cytosol | - | 1069642.3.1133.peg | -
Clonazepam Microbiota nitroreduction | Clonazepam + 3 proton + 3 Nicotinamide adenine dinucleotide phosphate - reduced <-> 7-Aminoclonazepam + 2 Water + 3 Nicotinamide adenine dinucleotide phosphate | cytosol | - | 1069642.3.1133.peg | -
Cytidine Deaminase (Gemcitabine) | Gemcitabine + Water + proton -> 2,2-Difluorodeoxyuridine + Ammonium | cytosol | - | 1069642.3.2365.peg | -
Nitrazepam Microbiota nitroreduction | 3 proton + 3 Nicotinamide adenine dinucleotide phosphate - reduced + Nitrazepam, Benzalin, Neozepam <-> 7-Amino Nitrozepam + 2 Water + 3 Nicotinamide adenine dinucleotide phosphate | cytosol | - | 1069642.3.1133.peg | -

Subsystem: Drug metabolism